Organism: Debaryomyces fabryi. Proteins placed by automatic annotation (unreviewed entries).

Sub-pathway: N-acetyl-alpha-D-glucosamine 1-phosphate from alpha-D-glucosamine 6-phosphate (route I)
Step 1 of 2: glucosamine-phosphate N-acetyltransferase (EC 2.3.1.4). Genes: AC631_03053 (A0A0V1PYC1)
  D-glucosamine 6-phosphate + acetyl-CoA = N-acetyl-D-glucosamine 6-phosphate + CoA + H(+) [RHEA:10292]
Step 2 of 2: phosphoacetylglucosamine mutase (EC 5.4.2.3). Genes: AC631_05541 (A0A0V1PRI5)
  N-acetyl-alpha-D-glucosamine 1-phosphate = N-acetyl-D-glucosamine 6-phosphate [RHEA:23804]

Sub-pathway: alpha-D-glucosamine 6-phosphate from D-fructose 6-phosphate
Step 1 of 1: glutamine--fructose-6-phosphate transaminase (isomerizing) (EC 2.6.1.16). Genes: AC631_02980 (A0A0V1PYF3)
  D-fructose 6-phosphate + L-glutamine = D-glucosamine 6-phosphate + L-glutamate [RHEA:13237]

Pathway: UDP-N-acetyl-alpha-D-glucosamine biosynthesis (nucleotide-sugar biosynthesis) in Debaryomyces fabryi.
